Prephenate biosynthesis in Alteribacter lacisalsi

Class: Metabolic intermediate biosynthesis. Proteins placed by automatic annotation (unreviewed entries).

Sub-pathway: prephenate from chorismate
Step 1 of 1: chorismate mutase (EC 5.4.99.5). Genes: aroH (CR205_07460, A0A2W0HC32)
  chorismate = prephenate [RHEA:13897]
